MapMan bin: Multi-process regulation > TOR (Target Of Rapamycin) signalling > TORC complex > phosphatidylinositol kinase component TOR
Species: Chenopodium quinoa
Database: MapMan bin assignment (PLAZA 5.0)
Identifier: 27.10.1.1
Parent bin: Multi-process regulation > TOR (Target Of Rapamycin) signalling > TORC complex

Genes assigned to this bin (2):
- AUR62030874
- LOC110739998 (serine/threonine-protein kinase TOR-like)
